Organism: Alteromonas australica. Proteins placed by automatic annotation (unreviewed entries).

Member: ribonucleoside-diphosphate reductase (EC 1.17.4.1). Genes: EP13_10550 (A0A075NWP7)
  a 2'-deoxyribonucleoside 5'-diphosphate + [thioredoxin]-disulfide + H2O = a ribonucleoside 5'-diphosphate + [thioredoxin]-dithiol [RHEA:23252]
Other members. Genes: EP13_10555 (A0A075P263)

Pathway: DNA replication (genetic information processing) in Alteromonas australica.
